EIF5A hypusination in Ferroplasma acidiphilum

Class: Protein modification. Proteins placed by automatic annotation (unreviewed entries).

Member: deoxyhypusine synthase (EC 2.5.1.46). Genes: dys (FAD_0214, A0A1V0N1W1)
  [eIF5A protein]-L-lysine + spermidine = [eIF5A protein]-deoxyhypusine + propane-1,3-diamine [RHEA:33299]
